Protein glycosylation in Sinomonas atrocyanea

Class: Protein modification. Proteins placed by automatic annotation (unreviewed entries).

Other members. Genes: SA2016_1454 (A0A127A3A5)
